Pathway: Pentose phosphate pathway - Algoriphagus halophytocola
KEGG pathway ahao00030
Organism: Algoriphagus halophytocola (Prokaryotes > Bacteria > Bacteroidota > Algoriphagus)
Derived from the reference map by orthology, which does not show that the pathway is active here.
Only part of this genome's gene assignments is listed here.
Class: Metabolism > Carbohydrate metabolism

[Pentose phosphate pathway, oxidative phase, glucose-6P => ribulose-5P (module M00006, complete in this genome)]
1) beta-D-Glucose 6-phosphate => D-Glucono-1,5-lactone 6-phosphate. beta-D-Glucose 6-phosphate + NADP+ <=> D-Glucono-1,5-lactone 6-phosphate + NADPH + H+ (R02736, EC 1.1.1.363, 1.1.1.49). Catalysed by glucose-6-phosphate 1-dehydrogenase: zwf (OM944_11340). Alternatively: beta-D-Glucose 6-phosphate + NAD+ <=> D-Glucono-1,5-lactone 6-phosphate + NADH + H+ (R10907, EC 1.1.1.363). Catalysed by glucose-6-phosphate 1-dehydrogenase: zwf.
2) D-Glucono-1,5-lactone 6-phosphate => 6-Phospho-D-gluconate. D-Glucono-1,5-lactone 6-phosphate + H2O <=> 6-Phospho-D-gluconate (R02035, EC 3.1.1.31). Catalysed by 6-phosphogluconolactonase: pgl (OM944_11345).
3) 6-Phospho-D-gluconate => D-Ribulose 5-phosphate. 6-Phospho-D-gluconate + NADP+ <=> D-Ribulose 5-phosphate + CO2 + NADPH + H+ (R01528, EC 1.1.1.44). Catalysed by 6-phosphogluconate dehydrogenase: gndA (OM944_11335). Alternatively: 6-Phospho-D-gluconate + NAD+ <=> D-Ribulose 5-phosphate + CO2 + NADH + H+ (R10221, EC 1.1.1.343). Catalysed by 6-phosphogluconate dehydrogenase: gndA.

[Pentose phosphate pathway, non-oxidative phase, fructose-6P => ribose-5P (module M00007, complete in this genome)]
1) D-Fructose 6-phosphate + D-Glyceraldehyde 3-phosphate <=> D-Erythrose 4-phosphate + D-Xylulose 5-phosphate. Reaction R01067.
2) D-Erythrose 4-phosphate + D-Fructose 6-phosphate <=> Sedoheptulose 7-phosphate + D-Glyceraldehyde 3-phosphate. Sedoheptulose 7-phosphate + D-Glyceraldehyde 3-phosphate <=> D-Erythrose 4-phosphate + D-Fructose 6-phosphate (R08575, EC 2.2.1.2). Catalysed by transaldolase: fsa (OM944_17570).
3) Sedoheptulose 7-phosphate + D-Glyceraldehyde 3-phosphate <=> D-Ribose 5-phosphate + D-Xylulose 5-phosphate. Reaction R01641.
4) D-Xylulose 5-phosphate <=> D-Ribulose 5-phosphate. D-Ribulose 5-phosphate <=> D-Xylulose 5-phosphate (R01529, EC 5.1.3.1). Catalysed by ribulose-phosphate 3-epimerase: rpe (OM944_04720).
5) D-Ribulose 5-phosphate <=> D-Ribose 5-phosphate. D-Ribose 5-phosphate <=> D-Ribulose 5-phosphate (R01056, EC 5.3.1.6). Catalysed by ribose 5-phosphate isomerase B: rpiB (OM944_13605).

[Pentose phosphate pathway (Pentose phosphate cycle) (module M00004, partly present)]
1) beta-D-Glucose 6-phosphate => D-Glucono-1,5-lactone 6-phosphate. Reaction R02736 (zwf), as in step 1 of module M00006. Alternatively: Reaction R10907 (zwf), as in step 1 of module M00006.
2) D-Glucono-1,5-lactone 6-phosphate => 6-Phospho-D-gluconate. Reaction R02035 (pgl), as in step 2 of module M00006.
3) 6-Phospho-D-gluconate => D-Ribulose 5-phosphate. Reaction R01528 (gndA), as in step 3 of module M00006. Alternatively: Reaction R10221 (gndA), as in step 3 of module M00006.
4) D-Ribulose 5-phosphate <=> D-Xylulose 5-phosphate. Reaction R01529 (rpe), as in step 4 of module M00007.
5) From the product of step 3: D-Ribulose 5-phosphate <=> D-Ribose 5-phosphate. Reaction R01056 (rpiB), as in step 5 of module M00007.
6) D-Ribose 5-phosphate + D-Xylulose 5-phosphate <=> Sedoheptulose 7-phosphate + D-Glyceraldehyde 3-phosphate. Reaction R01641.
7) Sedoheptulose 7-phosphate + D-Glyceraldehyde 3-phosphate <=> D-Erythrose 4-phosphate + D-Fructose 6-phosphate. Reaction R08575 (fsa), as in step 2 of module M00007.
8) D-Erythrose 4-phosphate + D-Xylulose 5-phosphate <=> D-Fructose 6-phosphate + D-Glyceraldehyde 3-phosphate. Reaction R01067.
9) D-Fructose 6-phosphate <=> alpha-D-Glucose 6-phosphate. alpha-D-Glucose 6-phosphate <=> D-Fructose 6-phosphate (R13199, EC 5.3.1.9). Catalysed by glucose-6-phosphate isomerase: pgi (OM944_17770).
10) alpha-D-Glucose 6-phosphate <=> beta-D-Glucose 6-phosphate (R02739, EC 5.3.1.9). Catalysed by glucose-6-phosphate isomerase: pgi.

[Formaldehyde assimilation, ribulose monophosphate pathway (module M00345, partly present)]
1) D-Ribulose 5-phosphate + Formaldehyde <=> D-arabino-Hex-3-ulose 6-phosphate. Reaction R05338.
2) D-arabino-Hex-3-ulose 6-phosphate <=> D-Fructose 6-phosphate. Reaction R05339.
3) D-Fructose 6-phosphate => D-Fructose 1,6-bisphosphate. ATP + D-Fructose 6-phosphate <=> ADP + D-Fructose 1,6-bisphosphate (R00756, EC 2.7.1.11). Catalysed by 6-phosphofructokinase 1: pfkA (OM944_01850), pfkA (OM944_05780).
4) D-Fructose 1,6-bisphosphate <=> D-Glyceraldehyde 3-phosphate. D-Fructose 1,6-bisphosphate <=> Glycerone phosphate + D-Glyceraldehyde 3-phosphate (R01068, EC 4.1.2.13). Catalysed by fructose-bisphosphate aldolase, class II: fbaA (OM944_01845).

[Further reactions]
D-Fructose 1,6-bisphosphate => D-Fructose 6-phosphate. D-Fructose 1,6-bisphosphate + H2O <=> D-Fructose 6-phosphate + Orthophosphate (R00762, EC 3.1.3.11). Catalysed by fructose-1,6-bisphosphatase I: fbp (OM944_09820).
alpha-D-Glucose 6-phosphate <=> beta-D-Fructose 6-phosphate (R02740, EC 5.3.1.9). Catalysed by glucose-6-phosphate isomerase: pgi.
2-Deoxy-D-ribose 5-phosphate <=> D-Glyceraldehyde 3-phosphate. 2-Deoxy-D-ribose 5-phosphate <=> D-Glyceraldehyde 3-phosphate + Acetaldehyde (R01066, EC 4.1.2.4). Catalysed by deoxyribose-phosphate aldolase: deoC (OM944_12430).

[Modules complete in this genome]
Pentose phosphate pathway, oxidative phase, glucose-6P => ribulose-5P (M00006)
Pentose phosphate pathway, non-oxidative phase, fructose-6P => ribose-5P (M00007)
